Lipoprotein biosynthesis (signal peptide cleavage) in Agromyces badenianii

Class: Protein modification. Proteins placed by automatic annotation (unreviewed entries).

Other members. Genes: lspA (DCE93_13250, A0A2S0WZ73), lspA (DCE93_06425, A0A2S0WZV9)
